Exopolysaccharide biosynthesis - Corynebacterium anserum
KEGG pathway cans00543
Organism: Corynebacterium anserum (Prokaryotes > Bacteria > Actinomycetota > Corynebacterium)
Projected from a reference pathway through KEGG orthologs, so not all of it need apply to this organism.
Class: Metabolism > Glycan biosynthesis and metabolism

Genes
  GP473_06060: undecaprenyl-phosphate alpha-N-acetylglucosaminyl 1-phosphate transferase [K02851; EC 2.7.8.33, 2.7.8.35]
  cysE (GP473_01870): serine O-acetyltransferase [K00640; EC 2.3.1.30]
